Organism: Sorghum bicolor
Source: MapMan bin assignment (PLAZA 5.0)

Genes assigned to this bin (1):
- LOC8054810 (protein farnesyltransferase/geranylgeranyltransferase type-1 subunit alpha)

MapMan bin: Protein modification > lipidation > Cys-linked prenylation > type-I protein prenyltransferase heterodimer > subunit alpha
Identifier: 18.3.2.1.1
Parent bin: Protein modification > lipidation > Cys-linked prenylation > type-I protein prenyltransferase heterodimer
